Glycine and Serine Metabolism in Bifidobacterium lemurum DSM 28807
Subsystem of EMBL GEMs Bifidobacterium lemurum DSM 28807, a genome-scale metabolic model of Bifidobacterium lemurum DSM 28807. It holds 5 reactions and 9 genes.
The model file names no subsystems; reactions are grouped by the subsystem or pathway that their identifiers have in BiGG, VMH, KEGG or MetaCyc, so a group may be only a fragment of its pathway.

- 3-Phospho-D-glycerate + NAD+ => 3-Phosphohydroxypyruvate + H+ + NADH in the cytosol. Phosphoglycerate dehydrogenase (EC 1.1.1.95), encoded by WP_072724816.1 or WP_072725132.1 or WP_072725705.1.
- 3-Phosphohydroxypyruvate + L-Glutamate => 2-Oxoglutarate + O-Phospho-L-serine in the cytosol. Phosphoserine transaminase (EC 2.6.1.52), encoded by WP_072725001.1.
- H2O + O-Phospho-L-serine => Phosphate + L-Serine in the cytosol. Phosphoserine phosphatase (L-serine) (EC 3.1.3.3), encoded by WP_072723596.1 or WP_072726449.1.
- L-Serine + 5,6,7,8-Tetrahydrofolate <=> Glycine + H2O + 5,10-Methylenetetrahydrofolate in the cytosol. Glycine hydroxymethyltransferase, reversible (EC 2.1.2.1), encoded by WP_072723916.1.
- L-Serine => Ammonium + Pyruvate in the cytosol. L-serine deaminase (EC 4.3.1.19), encoded by WP_072724000.1 or WP_072725297.1.

Genes: WP_072723916.1, WP_072724816.1, WP_072725132.1, WP_072725705.1, WP_072725001.1, WP_072723596.1, WP_072726449.1, WP_072724000.1, WP_072725297.1